# Polyketide sugar unit biosynthesis - Ectothiorhodospira haloalkaliphila
KEGG pathway hhc00523
Organism: Ectothiorhodospira haloalkaliphila (Prokaryotes > Bacteria > other Gammaproteobacteria > Ectothiorhodospira)
Genes are placed on KEGG's reference pathway by orthology. The organism may not use every step.
Only part of this genome's gene assignments is listed here.
Class: Metabolism > Metabolism of terpenoids and polyketides

dTDP-L-Rha biosynthesis, Glc-1P => dTDP-L-Rha (module M00793, complete in this genome):
1) D-Glucose 1-phosphate => dTDP-glucose. dTTP + D-Glucose 1-phosphate <=> Diphosphate + dTDP-glucose (R02328, EC 2.7.7.24). Catalysed by glucose-1-phosphate thymidylyltransferase: M911_07740, M911_12000.
2) dTDP-glucose => dTDP-4-oxo-6-deoxy-D-glucose. dTDP-glucose <=> dTDP-4-oxo-6-deoxy-D-glucose + H2O (R06513, EC 4.2.1.46). Catalysed by dTDP-glucose 4,6-dehydratase: M911_07745, M911_12010.
3) dTDP-4-oxo-6-deoxy-D-glucose <=> dTDP-4-dehydro-beta-L-rhamnose (R06514, EC 5.1.3.13). Catalysed by dTDP-4-dehydrorhamnose 3,5-epimerase: M911_07735, M911_12005.
4) dTDP-4-dehydro-beta-L-rhamnose => dTDP-L-rhamnose. dTDP-L-rhamnose + NADP+ <=> dTDP-4-dehydro-beta-L-rhamnose + NADPH + H+ (R02777, EC 1.1.1.133). Catalysed by dTDP-4-dehydrorhamnose reductase: M911_12060.

Modules complete in this genome:
  dTDP-L-Rha biosynthesis, Glc-1P => dTDP-L-Rha (M00793)
